N-Glycan biosynthesis - Culicoides brevitarsis
KEGG pathway cbri00510
Organism: Culicoides brevitarsis (Eukaryotes > Animals > Insects > Diptera)
The steps and any description are KEGG's general ones. This genome's genes are matched to them by orthology.
Class: Metabolism > Glycan biosynthesis and metabolism

## N-glycan precursor biosynthesis (module M00055, complete in this genome)
Step 1: Dolichyl phosphate => N-Acetyl-D-glucosaminyldiphosphodolichol. UDP-N-acetyl-alpha-D-glucosamine + Dolichyl phosphate <=> UMP + N-Acetyl-D-glucosaminyldiphosphodolichol (R05969, EC 2.7.8.15). Catalysed by UDP-N-acetylglucosamine--dolichyl-phosphate N-acetylglucosaminephosphotransferase: Alg7 (134829299).
Step 2: N-Acetyl-D-glucosaminyldiphosphodolichol => N,N'-Chitobiosyldiphosphodolichol. UDP-N-acetyl-D-glucosamine + N-Acetyl-D-glucosaminyldiphosphodolichol <=> UDP + N,N'-Chitobiosyldiphosphodolichol (R05970, EC 2.4.1.141). Catalysed by beta-1,4-N-acetylglucosaminyltransferase: Alg13 (134834770); beta-1,4-N-acetylglucosaminyltransferase: Alg14 (134834481).
Step 3: N,N'-Chitobiosyldiphosphodolichol => (GlcNAc)2 (Man)1 (PP-Dol)1. GDP-D-mannose + N,N'-Chitobiosyldiphosphodolichol <=> GDP + G00003 (R05972, EC 2.4.1.142). Catalysed by beta-1,4-mannosyltransferase: Alg1 (134827758).
Step 4: (GlcNAc)2 (Man)1 (PP-Dol)1 => (GlcNAc)2 (Man)2 (PP-Dol)1. GDP-D-mannose + G00003 <=> GDP + G00004 (R05973, EC 2.4.1.132). Catalysed by alpha-1,3/alpha-1,6-mannosyltransferase: Alg2 (134827985).
Step 5: (GlcNAc)2 (Man)2 (PP-Dol)1 => (GlcNAc)2 (Man)3 (PP-Dol)1. GDP-D-mannose + G00004 <=> GDP + G00005 (R06238, EC 2.4.1.257). Catalysed by alpha-1,3/alpha-1,6-mannosyltransferase: Alg2.
Step 6: (GlcNAc)2 (Man)3 (PP-Dol)1 => (GlcNAc)2 (Man)4 (PP-Dol)1. G00005 + GDP-D-mannose <=> G10526 + GDP (R06127, EC 2.4.1.131). Catalysed by alpha-1,2-mannosyltransferase: Alg11 (134837967).
Step 7: (GlcNAc)2 (Man)4 (PP-Dol)1 => (GlcNAc)2 (Man)5 (PP-Dol)1. G10526 + GDP-D-mannose <=> G00006 + GDP (R06128, EC 2.4.1.131). Catalysed by alpha-1,2-mannosyltransferase: Alg11.
Step 8: (GlcNAc)2 (Man)5 (PP-Dol)1 => (GlcNAc)2 (Man)6 (PP-Dol)1. Dolichyl phosphate D-mannose + G00006 <=> Dolichyl phosphate + G10595 (R06258, EC 2.4.1.258). Catalysed by alpha-1,3-mannosyltransferase: Alg3 (134830255).
Step 9: (GlcNAc)2 (Man)6 (PP-Dol)1 => (GlcNAc)2 (Man)7 (PP-Dol)1. Dolichyl phosphate D-mannose + G10595 <=> Dolichyl phosphate + G10596 (R06259, EC 2.4.1.259). Catalysed by alpha-1,2-mannosyltransferase: Alg9 (134827611).
Step 10: (GlcNAc)2 (Man)7 (PP-Dol)1 => (GlcNAc)2 (Man)8 (PP-Dol)1. Dolichyl phosphate D-mannose + G10596 <=> Dolichyl phosphate + G10597 (R06260, EC 2.4.1.260). Catalysed by alpha-1,6-mannosyltransferase: Alg12 (134830028).
Step 11: (GlcNAc)2 (Man)8 (PP-Dol)1 => (GlcNAc)2 (Man)9 (PP-Dol)1. Dolichyl phosphate D-mannose + G10597 <=> Dolichyl phosphate + G00007 (R06261, EC 2.4.1.261). Catalysed by alpha-1,2-mannosyltransferase: Alg9.
Step 12: From the substrate of step 1: Dolichyl phosphate => Dolichyl beta-D-glucosyl phosphate. UDP-glucose + Dolichyl phosphate <=> UDP + Dolichyl beta-D-glucosyl phosphate (R01005, EC 2.4.1.117). Catalysed by dolichyl-phosphate beta-glucosyltransferase: wol (134830553).
Step 13: Dolichyl beta-D-glucosyl phosphate + (GlcNAc)2 (Man)9 (PP-Dol)1 => (Glc)1 (GlcNAc)2 (Man)9 (PP-Dol)1. Dolichyl D-glucosyl phosphate + G00007 <=> Dolichyl phosphate + G10598 (R06262, EC 2.4.1.267). Catalysed by alpha-1,3-glucosyltransferase: gny (134832675).
Step 14: (Glc)1 (GlcNAc)2 (Man)9 (PP-Dol)1 => (Glc)2 (GlcNAc)2 (Man)9 (PP-Dol)1. Dolichyl D-glucosyl phosphate + G10598 <=> Dolichyl phosphate + G10599 (R06263, EC 2.4.1.265). Catalysed by alpha-1,3-glucosyltransferase: xit (134834328).
Step 15: (Glc)2 (GlcNAc)2 (Man)9 (PP-Dol)1 => (Glc)3 (GlcNAc)2 (Man)9 (PP-Dol)1. Dolichyl D-glucosyl phosphate + G10599 <=> Dolichyl phosphate + G00008 (R06264, EC 2.4.1.256). Catalysed by alpha-1,2-glucosyltransferase: Alg10 (134829387).

## N-glycan precursor trimming (module M00073, complete in this genome)
Step 1: (Glc)3 (GlcNAc)2 (Man)9 (Asn)1 => (Glc)2 (GlcNAc)2 (Man)9 (Asn)1. H2O + G00009 <=> beta-D-Glucose + G00171 (R05979, EC 3.2.1.106). Catalysed by mannosyl-oligosaccharide glucosidase: GCS1 (134838021).
Step 2: (Glc)2 (GlcNAc)2 (Man)9 (Asn)1 => (Glc)1 (GlcNAc)2 (Man)9 (Asn)1. H2O + G00171 <=> D-Glucose + G00010 (R05980, EC 3.2.1.207). Catalysed by mannosyl-oligosaccharide alpha-1,3-glucosidase: GCS2alpha (134835663).
Step 3: (Glc)1 (GlcNAc)2 (Man)9 (Asn)1 => (GlcNAc)2 (Man)9 (Asn)1. H2O + G00010 <=> D-Glucose + G00011 (R05981, EC 3.2.1.207). Catalysed by mannosyl-oligosaccharide alpha-1,3-glucosidase: GCS2alpha.
Step 4: (GlcNAc)2 (Man)9 (Asn)1 => (GlcNAc)2 (Man)8 (Asn)1. H2O + G00011 <=> D-Mannose + G10694 (R06722, EC 3.2.1.209). Catalysed by endoplasmic reticulum Man9GlcNAc2 1,2-alpha-mannosidase: alpha-Man-Ib (134834599).
Step 5: (GlcNAc)2 (Man)8 (Asn)1 => (GlcNAc)2 (Man)5 (Asn)1. G10694 + 3 H2O <=> G00012 + 3 D-Mannose (R12479, EC 3.2.1.113). Catalysed by mannosyl-oligosaccharide alpha-1,2-mannosidase: alpha-Man-Ia (134833086), 134835227, 134835228.

## N-glycan biosynthesis, complex type (module M00075, partly present)
Step 1: (GlcNAc)3 (Man)5 (Asn)1 => (GlcNAc)3 (Man)3 (Asn)1. G00013 + 2 H2O <=> G00014 + 2 alpha-D-Mannose (R05984, EC 3.2.1.114). Catalysed by alpha-mannosidase II: alpha-Man-IIa (134827818).
Step 2: (GlcNAc)3 (Man)3 (Asn)1 => (GlcNAc)4 (Man)3 (Asn)1. UDP-N-acetyl-D-glucosamine + G00014 <=> UDP + G00015 (R05985, EC 2.4.1.143). Catalysed by alpha-1,6-mannosyl-glycoprotein beta-1,2-N-acetylglucosaminyltransferase: Mgat2 (134833122).
Step 3: (GlcNAc)4 (Man)3 (Asn)1 => (GlcNAc)5 (Man)3 (Asn)1. UDP-N-acetyl-D-glucosamine + G00015 <=> UDP + G00019 (R05986, EC 2.4.1.144). Catalysed by beta-1,4-mannosyl-glycoprotein beta-1,4-N-acetylglucosaminyltransferase: 134830829.
Step 4: From the product of step 2: (GlcNAc)4 (Man)3 (Asn)1 => (GlcNAc)5 (Man)3 (Asn)1. UDP-N-acetyl-D-glucosamine + G00015 <=> UDP + G00020 (R05987, EC 2.4.1.145). Catalysed by alpha-1,3-mannosylglycoprotein beta-1,4-N-acetylglucosaminyltransferase A/B: Mgat4a (134830499).
Step 5: (GlcNAc)5 (Man)3 (Asn)1 => (GlcNAc)6 (Man)3 (Asn)1. Reaction R05991. No gene is listed for this step.
Step 6: (GlcNAc)6 (Man)3 (Asn)1 => (GlcNAc)7 (Man)3 (Asn)1. Reaction R05992. No gene is listed for this step.
Step 7: From the product of step 2: (GlcNAc)4 (Man)3 (Asn)1 => Core fucose. GDP-L-fucose + G00015 <=> GDP + Core fucose (R05988, EC 2.4.1.68). Catalysed by glycoprotein 6-alpha-L-fucosyltransferase: FucT6 (134832816).
Step 8: Core fucose => (Gal)2 (GlcNAc)4 (LFuc)1 (Man)3 (Asn)1. Reaction R05989. No gene is listed for this step.
Step 9: (Gal)2 (GlcNAc)4 (LFuc)1 (Man)3 (Asn)1 => DS 3. Reaction R05990. No gene is listed for this step.

## Further reactions
* (Glc)3 (GlcNAc)2 (Man)9 (PP-Dol)1 + Protein asparagine => Dolichyl diphosphate + (Glc)3 (GlcNAc)2 (Man)9 (Asn)1. Protein asparagine + G00008 <=> Dolichyl diphosphate + G00009 (R05976, EC 2.4.99.18). Catalysed by dolichyl-diphosphooligosaccharide---protein glycosyltransferase: Stt3A (134827967), Stt3B (134836014); dolichyl-diphosphooligosaccharide---protein glycosyltransferase subunit 1 (ribophorin I): 134830819; dolichyl-diphosphooligosaccharide---protein glycosyltransferase subunit 2 (ribophorin II): OstDelta (134831229); dolichyl-diphosphooligosaccharide---protein glycosyltransferase subunit DAD1/OST2: Dad1 (134830315); dolichyl-diphosphooligosaccharide---protein glycosyltransferase subunit DDOST/WBP1: Ost48 (134836195); dolichyl-diphosphooligosaccharide---protein glycosyltransferase subunit MAGT1/TUSC3: Ostgamma (134826924); oligosaccharyltransferase complex subunit OSTC: 134829710; dolichyl-diphosphooligosaccharide--protein glycosyltransferase subunit KCP2: 134827477.
* Dolichol => Dolichyl phosphate. CTP + Dolichol <=> CDP + Dolichyl phosphate (R01018, EC 2.7.1.108). Catalysed by dolichol kinase: Dolk (134827431).
* GDP-mannose + Dolichyl phosphate => Dolichyl phosphate D-mannose. GDP-mannose + Dolichyl phosphate <=> GDP + Dolichyl phosphate D-mannose (R01009, EC 2.4.1.83). Catalysed by dolichol-phosphate mannosyltransferase: Dpm1 (134829687); dolichol-phosphate mannosyltransferase subunit 3: Dpm3 (134838442).
* (GlcNAc)2 (Man)5 (Asn)1 => (GlcNAc)3 (Man)5 (Asn)1. UDP-N-acetyl-D-glucosamine + G00012 <=> UDP + G00013 (R05983, EC 2.4.1.101). Catalysed by alpha-1,3-mannosyl-glycoprotein beta-1,2-N-acetylglucosaminyltransferase: 134832171.
* Polyprenol => Dolichol. Dolichol + NADP+ <=> Polyprenol + NADPH + H+ (R12299, EC 1.3.1.94). Catalysed by 3-oxo-5-alpha-steroid 4-dehydrogenase 3 / polyprenol reductase: 134836826.
* ditrans,polycis-Polyprenal => Dolichal. Dolichal + NADP+ <=> ditrans,polycis-Polyprenal + NADPH + H+ (R13444, EC 1.3.1.94). Catalysed by 3-oxo-5-alpha-steroid 4-dehydrogenase 3 / polyprenol reductase: 134836826.

## Interactions and regulation (reference wiring, genes placed by orthology)
* alpha-Man-Ib is linked to alpha-Man-Ia/134835227 [MAN1A_C]/134835228 [MAN1A_C] (relation type not given).
* alpha-Man-Ia/134835227 [MAN1A_C]/134835228 [MAN1A_C] is linked to 134832171 [MGAT1] (relation type not given).

## Modules complete in this genome
* N-glycan precursor biosynthesis (M00055)
* N-glycosylation by oligosaccharyltransferase (M00072)
* N-glycan precursor trimming (M00073)
